# Photosynthesis > photophosphorylation > chlororespiration > NADH dehydrogenase-like (NDH) complex > assembly and maintenance > Cpn60 chaperonin heterodimer > subunit alpha

Organism: Oryza sativa ssp. japonica
Source: MapMan bin assignment (PLAZA 5.0)

Genes assigned to this bin (2):
- LOC4351976 (ruBisCO large subunit-binding protein subunit alpha, chloroplastic)
- LOC9268167 (ruBisCO large subunit-binding protein subunit alpha)

Identifier: 1.1.8.1.6.2.1
Parent bin: Photosynthesis > photophosphorylation > chlororespiration > NADH dehydrogenase-like (NDH) complex > assembly and maintenance > Cpn60 chaperonin heterodimer
